One subsystem of EMBL GEMs Streptomyces tsukubensis F601, a genome-scale metabolic model of Streptomyces tsukubensis F601: 10 reactions and 8 genes.
The model file names no subsystems; reactions are grouped by the subsystem or pathway that their identifiers have in BiGG, VMH, KEGG or MetaCyc, so a group may be only a fragment of its pathway.

- CoA + H2O -> 2 H+ + Pantetheine 4'-phosphate + Adenosine 3',5'-bisphosphate in the cytosol. Acyl Carrier Protein Synthase (EC 3.6.1.-), encoded by WP_077966843.1.
- Chorismate + H+ + IMP + Phosphoenolpyruvate -> CO2 + 2 Phosphate + Pyruvate + Futalosine in the cytosol. Futalosine synthase, encoded by WP_077968891.1.
- H2O + Futalosine -> Hypoxanthine + De-hypoxanthine futalosine in the cytosol. Futalosine hydrolase (EC 3.2.2.26), no gene assigned.
- 2 S-Adenosyl-L-methionine + 2 Flavodoxin reduced + De-hypoxanthine futalosine -> 2 5'-Deoxyadenosine + 2 Flavodoxin semi oxidized + 2 L-Methionine + Cyclic de-hypoxanthine futalosine in the cytosol. Dehypoxanthinylfutalosine cyclase, encoded by WP_077968907.1 or WP_077968987.1.
- Cyclic de-hypoxanthine futalosine -> 1,4-Dihydroxy-2-naphthoate + D-Glyceraldehyde in the cytosol. 1,4-dihydroxy-6-naphthoate synthase, encoded by WP_077973484.1.
- 4-Amino-5-hydroxymethyl-2-methylpyrimidine + CTP -> 4-Amino-2-methyl-5-phosphomethylpyrimidine + CDP + H+ in the cytosol. Hydroxymethylpyrimidine kinase (CTP), encoded by WP_077974255.1.
- 4-Amino-5-hydroxymethyl-2-methylpyrimidine + UTP -> 4-Amino-2-methyl-5-phosphomethylpyrimidine + H+ + UDP in the cytosol. Hydroxymethylpyrimidine kinase (UTP), encoded by WP_077974255.1.
- 4-Amino-5-hydroxymethyl-2-methylpyrimidine + GTP -> 4-Amino-2-methyl-5-phosphomethylpyrimidine + GDP + H+ in the cytosol. Hydroxymethylpyrimidine kinase (GTP), encoded by WP_077974255.1.
- 2-C-methyl-D-erythritol 2,4-cyclodiphosphate + H+ + Ferredoxin (reduced form 4:2) -> 1-hydroxy-2-methyl-2-(E)-butenyl 4-diphosphate + H2O + Ferredoxin (oxidized form 4:2) in the cytosol. 2C-methyl-D-erythritol 2,4 cyclodiphosphate dehydratase, encoded by WP_077969904.1.
- D-4'-Phosphopantothenate + CTP + L-Cysteine -> N-((R)-4-Phosphopantothenoyl)-L-cysteine + CDP + H+ + Phosphate in the cytosol. Phosphopantothenate-cysteine ligase (EC 6.3.2.5), encoded by WP_077964629.1.

Genes: WP_077966843.1, WP_077973484.1, WP_077968907.1, WP_077968987.1, WP_077968891.1, WP_077974255.1, WP_077969904.1, WP_077964629.1

Subsystem: Vitamins and Cofactor Biosynthesis